# Bacterial chemotaxis - Euzebyella marina
KEGG pathway emar02030
Organism: Euzebyella marina (Prokaryotes > Bacteria > Bacteroidota > Euzebyella)
Projected from a reference pathway through KEGG orthologs, so not all of it need apply to this organism.
Class: Cellular Processes > Cell motility

Interactions and regulation (reference wiring, genes placed by orthology)
D-Ribose activates D1013_13935 [rbsB].

Genes
D1013_13935: D-ribose ABC transporter substrate-binding protein [K10439]
D1013_08325: PAS domain S-box protein [K13924; EC 2.1.1.80, 3.1.1.61]
D1013_12195: cell envelope biogenesis protein OmpA [K02557]
D1013_12710: hypothetical protein [K02557]
